One subsystem of EMBL GEMs Bacillus manliponensis JCM 15802, a genome-scale metabolic model of Bacillus manliponensis JCM 15802: 6 reactions and 4 genes.
The model file names no subsystems; reactions are grouped by the subsystem or pathway that their identifiers have in BiGG, VMH, KEGG or MetaCyc, so a group may be only a fragment of its pathway.

1. Catechol 2 3 dioxygenase, EC 1.13.11.2
   O2 + Catechol → 2-Hydroxymuconate semialdehyde  (cytosol)

2. 2 Hydroxymuconate semialdehyde, EC 1.2.1.85
   H2O + NAD+ + 2-Hydroxymuconate semialdehyde → 3 H+ + NADH + 2-Hydroxymuconate  (cytosol)
   Genes: WP_034638334.1

3. 4 oxalocrotonate tautomerase, EC 5.3.2.6
   2-Hydroxymuconate ⇌ 4-oxalocrotonate  (cytosol)
   Genes: WP_034635486.1

4. 4 oxalocrotonate decarboxylase
   H+ + 4-oxalocrotonate → CO2 + 2-Oxopent-4-enoate  (cytosol)
   Genes: WP_034641219.1

5. 2 hydroxymuconic semi aldehyde, EC 3.7.1.9
   H2O + 2-Hydroxymuconate semialdehyde → Formate + 2 H+ + 2-Oxopent-4-enoate  (cytosol)
   Genes: WP_034637953.1

6. Toluene monooxygenase  pWW0, EC 1.14.13, 1.14.13.
   H+ + NADH + O2 + Toluene → H2O + NAD+ + Benzyl alcohol  (cytosol)

Genes: WP_034641219.1, WP_034635486.1, WP_034638334.1, WP_034637953.1

Subsystem: Aromatic Compounds Degradation, Toluene Pathway